Organism: Aquilegia oxysepala
Source: MapMan bin assignment (PLAZA 5.0)

Genes assigned to this bin (4):
Aqoxy2G03830, Aqoxy2G04066, Aqoxy3G00348, Aqoxy5G04043

MapMan bin: Solute transport > carrier-mediated transport > manganese/calcium cation transporter (BICAT)
Identifier: 24.2.20
Parent bin: Solute transport > carrier-mediated transport
